A KEGG organism pathway
Organism: Bradyrhizobium sp. BTAi1 (Prokaryotes > Bacteria > Alphaproteobacteria > Bradyrhizobium)
Projected from a reference pathway through KEGG orthologs, so not all of it need apply to this organism.

## Genes
BBta_3324: hypothetical protein [K10979]
BBta_3065: hypothetical protein [K10979]
BBta_6331: hypothetical protein [K10979]
BBta_6329: ATP-dependent DNA ligase LigD phosphoesterase module / ATP-dependent DNA ligase LigD polymerase module [K01971; EC 6.5.1.1]
BBta_7781: Putative DNA ligase-like protein [K01971; EC 6.5.1.1]

Name of this pathway: Non-homologous end-joining - Bradyrhizobium sp. BTAi1
KEGG pathway bbt03450
Class: Genetic Information Processing > Replication and repair

Nonhomologous end joining (NHEJ) eliminates DNA double-strand breaks (DSBs) by direct ligation. NHEJ involves binding of the KU heterodimer to double-stranded DNA ends, recruitment of DNA-PKcs (MRX complex in yeast), processing of ends, and recruitment of the DNA ligase IV (LIG4)-XRCC4 complex, which brings about ligation. A recent study shows that bacteria accomplish NHEJ using just two proteins (Ku and DNA ligase), whereas eukaryotes require many factors. NHEJ repairs DSBs at all stages of the cell cycle, bringing about the ligation of two DNA DSBs without the need for sequence homology, and so is error-prone.
